MapMan bin: Cell cycle organisation > cytokinesis > phragmoplast disassembly > Katanin ATP-dependent microtubule severing complex
Species: Hordeum vulgare
Database: MapMan bin assignment (PLAZA 5.0)
Identifier: 13.4.4.2
Parent bin: Cell cycle organisation > cytokinesis > phragmoplast disassembly
Child terms with annotated genes: Cell cycle organisation > cytokinesis > phragmoplast disassembly > Katanin ATP-dependent microtubule severing complex > catalytic component (1); Cell cycle organisation > cytokinesis > phragmoplast disassembly > Katanin ATP-dependent microtubule severing complex > regulatory component (3)

Cell cycle organisation > cytokinesis > phragmoplast disassembly > Katanin ATP-dependent microtubule severing complex > catalytic component (1):
- Horvu_MOREX_3H01G374100

Cell cycle organisation > cytokinesis > phragmoplast disassembly > Katanin ATP-dependent microtubule severing complex > regulatory component (3):
Horvu_MOREX_2H01G743100, Horvu_MOREX_3H01G463900, Horvu_MOREX_1H01G274200
